Th17 cell differentiation - Perognathus longimembris pacificus (Pacific pocket mouse)
KEGG pathway plop04659
Organism: Perognathus longimembris pacificus (Pacific pocket mouse) (Eukaryotes > Animals > Mammals > Rodents)
Derived from the reference map by orthology, which does not show that the pathway is active here.
Class: Organismal Systems > Immune system

Interactions and regulation (reference wiring, genes placed by orthology)
* Il1b activates Il1r1/Il1rap.
* Il1r1/Il1rap indirectly activates Mapk13 group (Mapk13, Mapk14, Mapk11, Mapk12) and Mtor.
* Mtor indirectly induces expression of Irf4, Rorc and Rora.
* Mapk13 group indirectly induces expression of Irf4, Rorc and Rora.
* Tgfb1 activates Tgfbr1/Tgfbr2.
* Tgfbr1/Tgfbr2 activates Smad2/Smad3/Smad4.
* Smad2/Smad3/Smad4 induces expression of Rorc, Rora and Il23r/Il12rb1.
* Il21 activates the complex of Jak1/Jak3 + Il21r/Il2rg.
* Il23a activates the complex of Jak2 + Tyk2 + Il23r/Il12rb1.
* Il21r/Il2rg activates Stat3.
* Stat3 induces expression of Rorc, Rora, Hif1a, Il23r/Il12rb1, Il17f, Il21 and Il22.
* Il6r/Il6st activates Stat3.
* Il23r/Il12rb1 activates Stat3.
* Lck activates 125356042 [ZAP70].
* 125356042 [ZAP70] activates Lat.
* Lat activates Plcg1.
* Lat indirectly activates Mapk3/Mapk1, Mapk13 group and Mapk9/Mapk8/Mapk10.
* Plcg1 activates D-myo-Inositol 1,4,5-trisphosphate and Diacylglycerol.
* Diacylglycerol activates Prkcq.
* Mapk13 group activates Jun by phosphorylation.
* Mapk3/Mapk1 activates Fos by phosphorylation.
* Mapk9/Mapk8/Mapk10 activates Jun by phosphorylation.
* Calcium cation activates Ppp3cc group (Ppp3cc, Ppp3ca, Ppp3cb, Ppp3r2, Ppp3r1).
* Ppp3cc group activates Nfatc2/Nfatc1/Nfatc3 by dephosphorylation.
* Nfatc2/Nfatc1/Nfatc3 induces expression of Il17f, Il21 and Il22.
* The complex of Hsp90ab1/Hsp90aa1 + Ahr indirectly activates Il17f, Il21 and Il22.
* The complex of Rorc + Rora induces expression of Il17f, Il21 and Il22.
* The complex of 125347803 [CD3E] + 125347804 [CD3G] + 125349618 [CD3D] + Cd247 binds 125356042 [ZAP70].
* Chuk/Ikbkb/Ikbkg phosphorylates Nfkbib/Nfkbia/Nfkbie.
* Il4r/Il2rg activates Stat6.
* Stat6 induces expression of Gata3.
* Gata3 represses expression of Rorc.
* Il27/Ebi3 activates the complex of Il27ra + Jak1/Jak2 + Tyk2.
* Ifng activates the complex of Jak1/Jak2 + Ifngr1/Ifngr2.
* Il27ra activates Stat1.
* Stat1 induces expression of Tbx21.
* Ifngr1/Ifngr2 activates Stat1.
* Tbx21 inhibits Runx1.
* Runx1 induces expression of Rorc.
* Smad2/Smad3/Smad4 induces expression of Foxp3.
* Il2 activates the complex of Jak1/Jak3 + Il2ra/Il2rb/Il2rg.
* Retinoate indirectly activates the complex of Rara + Rxra/Rxrb/Rxrg.
* The complex of Rara + Rxra/Rxrb/Rxrg induces expression of Foxp3.
* Il2ra/Il2rb/Il2rg activates Stat5b/125366352 [STAT5A].
* Stat5b/125366352 [STAT5A] induces expression of Foxp3.
* Foxp3 binds Runx1.
* Foxp3 inhibits Rorc.
* Rorc induces expression of Il17f, Il21 and Il22.

Genes
* Plcg1 (125353663): 1-phosphatidylinositol 4,5-bisphosphate phosphodiesterase gamma-1 isoform X1 [K01116; EC 3.1.4.11]
* Nfkb1 (125341680): nuclear factor NF-kappa-B p105 subunit isoform X1 [K02580]
* Nfkbib (125338829): NF-kappa-B inhibitor beta [K02581]
* Hsp90ab1 (125352537): heat shock protein HSP 90-beta [K04079]
* Hsp90aa1 (125363295): LOW QUALITY PROTEIN: heat shock protein HSP 90-alpha [K04079]
* Ppp3cc (125339659): serine/threonine-protein phosphatase 2B catalytic subunit gamma isoform isoform X1 [K04348; EC 3.1.3.16]
* Ppp3ca (125341424): serine/threonine-protein phosphatase 2B catalytic subunit alpha isoform isoform X1 [K04348; EC 3.1.3.16]
* Ppp3cb (125346456): serine/threonine-protein phosphatase 2B catalytic subunit beta isoform isoform X1 [K04348; EC 3.1.3.16]
* Mapk3 (125340801): mitogen-activated protein kinase 3 [K04371; EC 2.7.11.24]
* Mapk1 (125349325): mitogen-activated protein kinase 1 [K04371; EC 2.7.11.24]
* Fos (125363230): protein c-Fos [K04379]
* Il1r1 (125356117): interleukin-1 receptor type 1 [K04386]
* Tgfbr2 (125353128): TGF-beta receptor type-2 isoform X1 [K04388; EC 2.7.11.30]
* Mapk9 (125341845): mitogen-activated protein kinase 9 isoform X1 [K04440; EC 2.7.11.24]
* Mapk8 (125346549): mitogen-activated protein kinase 8 isoform X1 [K04440; EC 2.7.11.24]
* Mapk10 (125364712): mitogen-activated protein kinase 10 isoform X1 [K04440; EC 2.7.11.24]
* Mapk13 (125352181): mitogen-activated protein kinase 13 [K04441; EC 2.7.11.24]
* Mapk14 (125352654): mitogen-activated protein kinase 14 isoform X1 [K04441; EC 2.7.11.24]
* Mapk11 (125356681): LOW QUALITY PROTEIN: mitogen-activated protein kinase 11 [K04441; EC 2.7.11.24]
* Mapk12 (125357039): mitogen-activated protein kinase 12 isoform X1 [K04441; EC 2.7.11.24]
* Nfatc1 (125363835): nuclear factor of activated T-cells, cytoplasmic 1 isoform X1 [K04446]
* Jak2 (125339535): tyrosine-protein kinase JAK2 [K04447; EC 2.7.10.2]
* Jun (125355221): transcription factor Jun [K04448]
* Chuk (125346167): inhibitor of nuclear factor kappa-B kinase subunit alpha isoform X1 [K04467; EC 2.7.11.10]
* Smad2 (125364233): mothers against decapentaplegic homolog 2 [K04500]
* Smad4 (125364252): mothers against decapentaplegic homolog 4 isoform X1 [K04501]
* Il1b (125356827): interleukin-1 beta [K04519]
* Tgfbr1 (125345915): TGF-beta receptor type-1 isoform X1 [K04674; EC 2.7.11.30]
* Ifng (125347731): interferon gamma [K04687]
* Stat3 (125366353): signal transducer and activator of transcription 3 isoform X1 [K04692]
* Il1rap (125351875): interleukin 1 receptor accessory protein [K04723]
* Nfkbia (125363243): NF-kappa-B inhibitor alpha [K04734]
* Rela (125361933): transcription factor p65 isoform X1 [K04735]
* Il6r (125359167): LOW QUALITY PROTEIN: interleukin-6 receptor subunit alpha [K05055]
* Il6st (125367391): interleukin-6 receptor subunit beta isoform X1 [K05060]
* Il12rb1 (125347718): interleukin-12 receptor subunit beta-1 [K05063]
* Il23r (125354320): interleukin-23 receptor [K05065]
* Il2ra (125367340): interleukin-2 receptor subunit alpha [K05068]
* Il2rb (125353753): interleukin-2 receptor subunit beta [K05069]
* Il2rg (125343243): cytokine receptor common subunit gamma [K05070]
* Il4r (125341213): interleukin-4 receptor subunit alpha [K05071]
* Il21r (125341059): interleukin-21 receptor [K05075]
* Ifngr1 (125357332): interferon gamma receptor 1 [K05132]
* Ifngr2 (125351499): interferon gamma receptor 2 [K05133]
* Il23a (125362876): interleukin-23 subunit alpha [K05426]
* Il2 (125341318): interleukin-2 [K05429]
* Il21 (125341319): LOW QUALITY PROTEIN: interleukin-21 [K05434]
* Il22 (125354135): interleukin-22 [K05445]
* Il17f (125352445): interleukin 17F [K05494]
* Lck (125354858): tyrosine-protein kinase Lck [K05856; EC 2.7.10.2]
* Nfkbie (125352535): NF-kappa-B inhibitor epsilon [K05872]
* Ppp3r2 (125346113): calcineurin subunit B type 2 [K06268]
* Ppp3r1 (125356276): calcineurin subunit B type 1 [K06268]
* 125349618: T-cell surface glycoprotein CD3 delta chain [K06450]
* 125347803: T-cell surface glycoprotein CD3 epsilon chain [K06451]
* 125347804: T-cell surface glycoprotein CD3 gamma chain [K06452]
* Cd247 (125359714): T-cell surface glycoprotein CD3 zeta chain isoform X1 [K06453]
* 125352188: HLA class II histocompatibility antigen, DM alpha chain [K06752]
* 125352379: HLA class II histocompatibility antigen, DR beta 4 chain-like [K06752]
* 125352715: HLA class II histocompatibility antigen, DP beta 1 chain [K06752]
* 125352717: HLA class II histocompatibility antigen, DP alpha 1 chain isoform X1 [K06752]
* 125352718: HLA class II histocompatibility antigen, DO alpha chain [K06752]
* 125352720: HLA class II histocompatibility antigen, DM beta chain [K06752]
* 125352723: HLA class II histocompatibility antigen, DO beta chain-like isoform X1 [K06752]
* 125352725: HLA class II histocompatibility antigen, DR beta 3 chain-like isoform X1 [K06752]
* 125352726: HLA class II histocompatibility antigen, DR beta 4 chain-like isoform X1 [K06752]
* 125352727: HLA class II histocompatibility antigen, DR beta 4 chain-like [K06752]
* 125352728: HLA class II histocompatibility antigen, DR beta 5 chain-like [K06752]
* 125352729: HLA class II histocompatibility antigen, DR beta 5 chain-like [K06752]
* 125352734: mamu class II histocompatibility antigen, DR alpha chain [K06752]
* 125353511: LOW QUALITY PROTEIN: HLA class II histocompatibility antigen, DP beta 1 chain-like [K06752]
* Mtor (125354571): serine/threonine-protein kinase mTOR [K07203; EC 2.7.11.1]
* Ikbkb (125339226): inhibitor of nuclear factor kappa-B kinase subunit beta [K07209; EC 2.7.11.10]
* Ikbkg (125343265): NF-kappa-B essential modulator isoform X1 [K07210]
* 125356042: tyrosine-protein kinase ZAP-70 [K07360; EC 2.7.10.2]
* Lat (125340491): linker for activation of T cells family member 1 [K07362]
* Hif1a (125362893): hypoxia-inducible factor 1-alpha isoform X1 [K08268]
* Runx1 (125351473): runt-related transcription factor 1 isoform X1 [K08367]
* Rxra (125350952): LOW QUALITY PROTEIN: retinoic acid receptor RXR-alpha [K08524]
* Rxrb (125352712): retinoic acid receptor RXR-beta isoform X1 [K08525]
* Rxrg (125359173): retinoic acid receptor RXR-gamma isoform X1 [K08526]
* Rara (125365475): retinoic acid receptor alpha isoform X1 [K08527]
* Rora (125340997): nuclear receptor ROR-alpha isoform X1 [K08532]
* Rorc (125359405): nuclear receptor ROR-gamma isoform X1 [K08534]
* Ahr (125346844): aryl hydrocarbon receptor [K09093]
* Irf4 (125353054): LOW QUALITY PROTEIN: interferon regulatory factor 4 [K09445]
* Foxp3 (125343307): forkhead box protein P3 isoform X1 [K10163]
* Tbx21 (125365753): T-box transcription factor TBX21 [K10166]
* Jak1 (125355256): tyrosine-protein kinase JAK1 [K11217; EC 2.7.10.2]
* Jak3 (125348908): tyrosine-protein kinase JAK3 isoform X1 [K11218; EC 2.7.10.2]
* Tyk2 (125348719): non-receptor tyrosine-protein kinase TYK2 isoform X1 [K11219; EC 2.7.10.2]
* Stat1 (125350458): signal transducer and activator of transcription 1-alpha/beta [K11220]
* 125366352: signal transducer and activator of transcription 5A [K11223]
* Stat5b (125365131): signal transducer and activator of transcription 5B isoform X1 [K11224]
* Stat6 (125362449): signal transducer and activator of transcription 6 [K11225]
* Tgfb1 (125338685): transforming growth factor beta-1 proprotein isoform X1 [K13375]
* Nfatc2 (125353892): LOW QUALITY PROTEIN: nuclear factor of activated T-cells, cytoplasmic 2 [K17332]
* Nfatc3 (125358263): nuclear factor of activated T-cells, cytoplasmic 3 isoform X1 [K17333]
* Gata3 (125366866): trans-acting T-cell-specific transcription factor GATA-3 isoform X1 [K17895]
* Prkcq (125366804): novel protein kinase C theta type [K18052; EC 2.7.11.13]
* Il27ra (125348817): interleukin-27 receptor subunit alpha isoform X1 [K19598]
* Il27 (125341061): interleukin-27 subunit alpha [K22629]
* Smad3 (125341157): mothers against decapentaplegic homolog 3 [K23605]
* Ebi3 (125348613): interleukin 27 subunit beta [K24476]
